Organism: Sarcophilus harrisii. Proteins placed by automatic annotation (unreviewed entries).

Member: long-chain-acyl-CoA dehydrogenase (EC 1.3.8.8). Genes: ACADL (A0A7N4NTD1)
  hexanoyl-CoA + oxidized [electron-transfer flavoprotein] + H(+) = (2E)-hexenoyl-CoA + reduced [electron-transfer flavoprotein] [RHEA:43464]
  tetradecanoyl-CoA + oxidized [electron-transfer flavoprotein] + H(+) = (2E)-tetradecenoyl-CoA + reduced [electron-transfer flavoprotein] [RHEA:47316]
  oxidized [electron-transfer flavoprotein] + hexadecanoyl-CoA + H(+) = (2E)-hexadecenoyl-CoA + reduced [electron-transfer flavoprotein] [RHEA:43448]
  dodecanoyl-CoA + oxidized [electron-transfer flavoprotein] + H(+) = (2E)-dodecenoyl-CoA + reduced [electron-transfer flavoprotein] [RHEA:47296]
  decanoyl-CoA + oxidized [electron-transfer flavoprotein] + H(+) = (2E)-decenoyl-CoA + reduced [electron-transfer flavoprotein] [RHEA:48176]
  octanoyl-CoA + oxidized [electron-transfer flavoprotein] + H(+) = (2E)-octenoyl-CoA + reduced [electron-transfer flavoprotein] [RHEA:48180]
  a long-chain 2,3-saturated fatty acyl-CoA + oxidized [electron-transfer flavoprotein] + H(+) = a long-chain (2E)-enoyl-CoA + reduced [electron-transfer flavoprotein] [RHEA:17721]
  octadecanoyl-CoA + oxidized [electron-transfer flavoprotein] + H(+) = (2E)-octadecenoyl-CoA + reduced [electron-transfer flavoprotein] [RHEA:47240]
  eicosanoyl-CoA + oxidized [electron-transfer flavoprotein] + H(+) = (2E)-eicosenoyl-CoA + reduced [electron-transfer flavoprotein] [RHEA:47236]
  oxidized [electron-transfer flavoprotein] + (9Z)-octadecenoyl-CoA + H(+) = (2E,9Z)-octadecadienoyl-CoA + reduced [electron-transfer flavoprotein] [RHEA:47300]
  (5Z)-tetradecenoyl-CoA + oxidized [electron-transfer flavoprotein] + H(+) = (2E,5Z)-tetradecadienoyl-CoA + reduced [electron-transfer flavoprotein] [RHEA:47448]
  docosanoyl-CoA + oxidized [electron-transfer flavoprotein] + H(+) = (2E)-docosenoyl-CoA + reduced [electron-transfer flavoprotein] [RHEA:47228]
  tetracosanoyl-CoA + oxidized [electron-transfer flavoprotein] + H(+) = (2E)-tetracosenoyl-CoA + reduced [electron-transfer flavoprotein] [RHEA:47232]
Member: long-chain-acyl-CoA dehydrogenase (EC 1.3.8.8). Genes: ACADL (A0A7N4P3K3)
  hexanoyl-CoA + oxidized [electron-transfer flavoprotein] + H(+) = (2E)-hexenoyl-CoA + reduced [electron-transfer flavoprotein] [RHEA:43464]
  tetradecanoyl-CoA + oxidized [electron-transfer flavoprotein] + H(+) = (2E)-tetradecenoyl-CoA + reduced [electron-transfer flavoprotein] [RHEA:47316]
  oxidized [electron-transfer flavoprotein] + hexadecanoyl-CoA + H(+) = (2E)-hexadecenoyl-CoA + reduced [electron-transfer flavoprotein] [RHEA:43448]
  dodecanoyl-CoA + oxidized [electron-transfer flavoprotein] + H(+) = (2E)-dodecenoyl-CoA + reduced [electron-transfer flavoprotein] [RHEA:47296]
  decanoyl-CoA + oxidized [electron-transfer flavoprotein] + H(+) = (2E)-decenoyl-CoA + reduced [electron-transfer flavoprotein] [RHEA:48176]
  octanoyl-CoA + oxidized [electron-transfer flavoprotein] + H(+) = (2E)-octenoyl-CoA + reduced [electron-transfer flavoprotein] [RHEA:48180]
  oxidized [electron-transfer flavoprotein] + (9Z)-octadecenoyl-CoA + H(+) = (2E,9Z)-octadecadienoyl-CoA + reduced [electron-transfer flavoprotein] [RHEA:47300]
  eicosanoyl-CoA + oxidized [electron-transfer flavoprotein] + H(+) = (2E)-eicosenoyl-CoA + reduced [electron-transfer flavoprotein] [RHEA:47236]
  octadecanoyl-CoA + oxidized [electron-transfer flavoprotein] + H(+) = (2E)-octadecenoyl-CoA + reduced [electron-transfer flavoprotein] [RHEA:47240]
  a long-chain 2,3-saturated fatty acyl-CoA + oxidized [electron-transfer flavoprotein] + H(+) = a long-chain (2E)-enoyl-CoA + reduced [electron-transfer flavoprotein] [RHEA:17721]
  (5Z)-tetradecenoyl-CoA + oxidized [electron-transfer flavoprotein] + H(+) = (2E,5Z)-tetradecadienoyl-CoA + reduced [electron-transfer flavoprotein] [RHEA:47448]
  docosanoyl-CoA + oxidized [electron-transfer flavoprotein] + H(+) = (2E)-docosenoyl-CoA + reduced [electron-transfer flavoprotein] [RHEA:47228]
  tetracosanoyl-CoA + oxidized [electron-transfer flavoprotein] + H(+) = (2E)-tetracosenoyl-CoA + reduced [electron-transfer flavoprotein] [RHEA:47232]

Pathway: mitochondrial fatty acid beta-oxidation (lipid metabolism) in Sarcophilus harrisii.
